One subsystem of AGORA2 Schlesneria paludicola DSM 18645, a genome-scale metabolic model of Schlesneria paludicola DSM 18645, version 2.01: 16 reactions and 12 genes.

reaction | equation | compartment | EC | gene rule | PMID
1,4-beta-D-Glucan glucohydrolase | cellobiose + H2O -> 2 D-glucose | cytosol | 3.2.1.21 | g.24393.CDS.8319 or g.24393.CDS.7836 | -
beta-glucosidase (methyl-alpha-D-glucoside) | H2O + alpha-Methyl-D-glucoside <-> D-glucose + methanol | cytosol | 3.2.1.21 | g.24393.CDS.8319 | -
beta-glucosidase | H2O + beta-Methylglucoside <-> D-glucose + methanol | cytosol | 3.2.1.21 | g.24393.CDS.8319 | -
beta-fructofuranosidase | H2O + Sucrose 6-phosphate -> D-Fructose + D-Glucose 6-phosphate | cytosol | 3.2.1.26 | - | -
glycogen synthase (ADPGlc) | ADP alpha-D-glucoside(2-) -> ADP + Glycogen + H+ | cytosol | 2.4.1.21 | g.24393.CDS.1966 | -
glycogen phosphorylase | Glycogen + phosphate -> D-Glucose 1-phosphate | cytosol | - | g.24393.CDS.7868 or g.24393.CDS.859 | -
3 phospho D glyceroyl phosphate alpha D glucose 1 phosphate 6 phosphotransferase | 3-Phospho-D-glyceroyl phosphate + D-Glucose 1-phosphate <-> 3-Phospho-D-glycerate + Alpha-D-Glucose 1,6-bisphosphate | cytosol | - | g.24393.CDS.2922 or g.24393.CDS.8585 | -
Glucose-1-phosphate cytidylyltransferase (EC 2.7.7.33) | CTP + D-Glucose 1-phosphate + H+ <-> CDPglucose + Diphosphate | cytosol | 2.7.7.33 | g.24393.CDS.8458 | -
maltose-6-phosphate hydrolase | H2O + Maltose 6-phosphate -> D-Glucose 6-phosphate + D-glucose | cytosol | 3.2.1.122 | - | -
maltose trehalose isomerase | Trehalose <-> Maltose | cytosol | 5.4.99.16 | g.24393.CDS.3833 or g.24393.CDS.4509 | -
Amylomaltase (maltotriose) | Maltose + maltotriose -> D-glucose + Maltotetraose | cytosol | 2.4.1.25 | g.24393.CDS.7678 | -
Amylomaltase (maltotetraose) | Maltose + Maltotetraose -> D-glucose + maltopentaose | cytosol | 2.4.1.25 | g.24393.CDS.7678 | -
Amylomaltase (maltopentaose) | Maltose + maltopentaose -> D-glucose + Maltohexaose | cytosol | 2.4.1.25 | g.24393.CDS.7678 | -
Amylomaltase (maltohexaose) | Maltose + Maltohexaose -> D-glucose + maltoheptaose | cytosol | 2.4.1.25 | g.24393.CDS.7678 | -
Alpha-Glucosidase | H2O + Maltose -> 2 D-glucose | cytosol | 3.2.1.20 | g.24393.CDS.4825 | -
trehalose-6-phosphate hydrolase | H2O + alpha,alpha-Trehalose 6-phosphate -> D-Glucose 6-phosphate + D-glucose | cytosol | 3.2.1.93 | - | -

Genes: g.24393.CDS.7678, g.24393.CDS.8319, g.24393.CDS.7836, g.24393.CDS.2922, g.24393.CDS.8585, g.24393.CDS.8458, g.24393.CDS.7868, g.24393.CDS.859, g.24393.CDS.1966, g.24393.CDS.4825, g.24393.CDS.3833, g.24393.CDS.4509

Subsystem: Starch and sucrose metabolism